Organism: Synergistes jonesii. Proteins placed by automatic annotation (unreviewed entries).

Sub-pathway: L-histidine from 5-phospho-alpha-D-ribose 1-diphosphate
Step 1 of 9: ATP phosphoribosyltransferase (EC 2.4.2.17). Genes: EH55_03775 (A0A073IRL5)
  1-(5-phospho-beta-D-ribosyl)-ATP + diphosphate = 5-phospho-alpha-D-ribose 1-diphosphate + ATP [RHEA:18473]
Step 3 of 9: phosphoribosyl-AMP cyclohydrolase (EC 3.5.4.19); phosphoribosyl-ATP diphosphatase (EC 3.6.1.31). Genes: hisI (EH55_03790, A0A073J3X8)
  1-(5-phospho-beta-D-ribosyl)-5'-AMP + H2O = 1-(5-phospho-beta-D-ribosyl)-5-[(5-phospho-beta-D-ribosylamino)methylideneamino]imidazole-4-carboxamide [RHEA:20049]
  1-(5-phospho-beta-D-ribosyl)-ATP + H2O = 1-(5-phospho-beta-D-ribosyl)-5'-AMP + diphosphate + H(+) [RHEA:22828]
Step 4 of 9: 1-(5-phosphoribosyl)-5-[(5-phosphoribosylamino)methylideneamino]imidazole-4-carboxamide isomerase (EC 5.3.1.16). Genes: hisA (EH55_03785, A0A073ISI5)
  1-(5-phospho-beta-D-ribosyl)-5-[(5-phospho-beta-D-ribosylamino)methylideneamino]imidazole-4-carboxamide = 5-[(5-phospho-1-deoxy-D-ribulos-1-ylimino)methylamino]-1-(5-phospho-beta-D-ribosyl)imidazole-4-carboxamide [RHEA:15469]
Step 5 of 9: imidazole glycerol-phosphate synthase (EC 4.3.2.10). Genes: hisF (EH55_03800, A0A073IRM0)
  5-[(5-phospho-1-deoxy-D-ribulos-1-ylimino)methylamino]-1-(5-phospho-beta-D-ribosyl)imidazole-4-carboxamide + L-glutamine = D-erythro-1-(imidazol-4-yl)glycerol 3-phosphate + 5-amino-1-(5-phospho-beta-D-ribosyl)imidazole-4-carboxamide + L-glutamate + H(+) [RHEA:24793]
Step 5 of 9: imidazole glycerol-phosphate synthase (EC 4.3.2.10); glutaminase (EC 3.5.1.2). Genes: hisH (EH55_03795, A0A073IPY0)
  5-[(5-phospho-1-deoxy-D-ribulos-1-ylimino)methylamino]-1-(5-phospho-beta-D-ribosyl)imidazole-4-carboxamide + L-glutamine = D-erythro-1-(imidazol-4-yl)glycerol 3-phosphate + 5-amino-1-(5-phospho-beta-D-ribosyl)imidazole-4-carboxamide + L-glutamate + H(+) [RHEA:24793]
  L-glutamine + H2O = L-glutamate + NH4(+) [RHEA:15889]
Step 6 of 9: imidazoleglycerol-phosphate dehydratase (EC 4.2.1.19). Genes: hisB (EH55_03780, A0A073ISA0)
  D-erythro-1-(imidazol-4-yl)glycerol 3-phosphate = 3-(imidazol-4-yl)-2-oxopropyl phosphate + H2O [RHEA:11040]
Step 7 of 9: histidinol-phosphate transaminase (EC 2.6.1.9). Genes: hisC (EH55_03760, A0A073ISI0)
  L-histidinol phosphate + 2-oxoglutarate = 3-(imidazol-4-yl)-2-oxopropyl phosphate + L-glutamate [RHEA:23744]
Step 9 of 9: histidinol dehydrogenase (EC 1.1.1.23). Genes: hisD (EH55_01570, A0A073IVA5)
  L-histidinol + 2 NAD(+) + H2O = L-histidine + 2 NADH + 3 H(+) [RHEA:20641]

Pathway: L-histidine biosynthesis (amino-acid biosynthesis) in Synergistes jonesii.
